Organism: Mycobacteroides franklinii. Proteins placed by automatic annotation (unreviewed entries).

Member: purine-nucleoside phosphorylase (EC 2.4.2.1). Genes: punA (CCUG63697_01933, A0A4R8R6R0)
  a purine 2'-deoxy-D-ribonucleoside + phosphate = a purine nucleobase + 2-deoxy-alpha-D-ribose 1-phosphate [RHEA:36431]

Pathway: purine nucleoside salvage (purine metabolism) in Mycobacteroides franklinii.
